Lipid metabolism > fatty acid biosynthesis > fatty acid desaturation > electron supply > cytochrome electron shuttle hemoprotein (Cyt-b5)
Davidia involucrata, MapMan bin assignment (PLAZA 5.0)

Identifier: 5.1.7.1.2
Parent bin: Lipid metabolism > fatty acid biosynthesis > fatty acid desaturation > electron supply

Genes assigned to this bin (11):
- Dinv02489
- Dinv34050
- Dinv19202
- Dinv04647
- Dinv20150
- Dinv35367
- Dinv34241
- Dinv12693
- Dinv44982
- Dinv29235
- Dinv29586
